Pentose phosphate pathway in Porphyrobacter LM 6

Genome GCF_001720465.1 (Alphaproteobacteria); 6 of 8 orthologous groups present.

- Zwf, Glucose-6-phosphate dehydrogenase (COG0364; EC 1.1.1.49): BG023_RS05850 (WP_069309622.1, 479 aa)
  D-glucose 6-phosphate + NADP(+) = 6-phospho-D-glucono-1,5-lactone + NADPH + H(+)
- Pgl, 6-phosphogluconolactonase (COG0363; EC 3.1.1.31): BG023_RS04520 (WP_069309400.1, 217 aa)
  6-phospho-D-glucono-1,5-lactone + H2O = 6-phospho-D-gluconate + H(+)
- Rpe, Ribulose-5-phosphate 3-epimerase (COG0036; EC 5.1.3.1): BG023_RS01735 (WP_069311062.1, 220 aa)
  D-ribulose 5-phosphate = D-xylulose 5-phosphate
- RpiB, Ribose 5-phosphate isomerase B (COG0698; EC 5.3.1.6): BG023_RS09125 (WP_069310162.1, 159 aa)
  aldehydo-D-ribose 5-phosphate = D-ribulose 5-phosphate
- TktA, Transketolase (COG0021; EC 2.2.1.1): BG023_RS08745 (WP_069311228.1, 665 aa)
  D-sedoheptulose 7-phosphate + D-glyceraldehyde 3-phosphate = aldehydo-D-ribose 5-phosphate + D-xylulose 5-phosphate
- TalB, Transaldolase (COG0176; EC 2.2.1.2): BG023_RS11845 (WP_069310636.1, 217 aa)
  D-sedoheptulose 7-phosphate + D-glyceraldehyde 3-phosphate = D-erythrose 4-phosphate + beta-D-fructose 6-phosphate
Not found in this genome: Gnd (COG0362), RpiA (COG0120)
